Streptococcus milleri NCTC10708
===============================

Carbohydrate-active enzymes of this genome, by CAZy family (locus or protein name [GenBank protein]).
Taxonomy ID: 33040
Lineage: cellular organisms; Bacteria; Bacillati; Bacillota; Bacilli; Lactobacillales; Streptococcaceae; Streptococcus
Glycoside Hydrolases (GH) in 25 proteins; GlycosylTransferases (GT) in 24 proteins; Polysaccharide Lyases (PL) in 3 proteins; Carbohydrate Esterases (CE) in 1 proteins; Carbohydrate-Binding Modules (CBM) in 7 proteins

GH1 (7): NCTC10708_00263 (BglH) [VEE79842.1]; NCTC10708_01456 (GmuD) [VEE83246.1]; NCTC10708_00577 (BglA) (fragment) [VEE80735.1]; NCTC10708_01281 (Lacg_2) (fragment) [VEE82784.1]; NCTC10708_01146 (Lacg_1) [VEE82387.1]; NCTC10708_00145 (Bgla4) [VEE79497.1]; NCTC10708_01282 (Lacg_3) (fragment) [VEE82786.1]
GH4 (3): NCTC10708_00283 (Chbf_1) (fragment) [VEE79899.1]; NCTC10708_00284 (Chbf_2) (fragment) [VEE79902.1]; NCTC10708_00282 (fragment) [VEE79896.1]
GH8 (1): NCTC10708_01512 [VEE83412.1]
GH13 (3): NCTC10708_00479 (TreA) [VEE80446.1]; NCTC10708_00277 (DexB) [VEE79884.1]; NCTC10708_00977 (AmY) [VEE81885.1]
GH23 (1): NCTC10708_00876 [VEE81585.1]
GH25 (2): NCTC10708_01226 [VEE82628.1]; NCTC10708_01219 [VEE82607.1]
GH32 (1): NCTC10708_01466 (ScrB) [VEE83275.1]
GH35 (1): NCTC10708_00068 (BgA) [VEE78776.1]
GH73 (1): NCTC10708_01021 [VEE82010.1]
GH77 (1): NCTC10708_01808 (MalQ) [VEE84226.1]
GH88 (1): NCTC10708_01502 (UgL) [VEE83383.1]
GT2 (7): NCTC10708_01131 (RgpB) [VEE82339.1]; NCTC10708_01760 (WbbL) [VEE84084.1]; NCTC10708_00290 [VEE79921.1]; NCTC10708_01513 (YdaM) [VEE83415.1]; NCTC10708_01140 (ArnC) [VEE82368.1]; NCTC10708_01137 (Rgpx2) [VEE82359.1]; NCTC10708_01134 (YfdH) [VEE82349.1]
GT4 (6): NCTC10708_01768 (EpsF) [VEE84107.1]; NCTC10708_01113 (MgtA) [VEE82283.1]; NCTC10708_01128 (RgpE) [VEE82330.1]; NCTC10708_01767 (MshA) [VEE84104.1]; NCTC10708_01114 (CpoA) [VEE82286.1]; NCTC10708_01132 (RgpA) [VEE82343.1]
GT5 (1): NCTC10708_00645 (GlgA) [VEE80925.1]
GT8 (1): NCTC10708_01390 (RfaJ) [VEE83096.1]
GT28 (1): NCTC10708_00461 (MurG) [VEE80394.1]
GT35 (2): NCTC10708_01807 (MalP) [VEE84223.1]; NCTC10708_00646 (GlgP) [VEE80930.1]
GT51 (3): NCTC10708_00401 (Pbp1A) [VEE80221.1]; NCTC10708_01676 (PbpD) [VEE83882.1]; NCTC10708_00126 (PonA) [VEE79449.1]
GT119 (2): NCTC10708_01225 (FtsW) [VEE82625.1]; NCTC10708_00618 (RodA) [VEE80851.1]
GTnc (1): NCTC10708_01763 [VEE84093.1]
PL8 (1): NCTC10708_01509 (fragment) [VEE83403.1]
PL12 (1): NCTC10708_01497 [VEE83368.1]
CE9 (1): NCTC10708_00350 (NagA) [VEE80082.1]
CBM41+CBM48+GH13 (1): NCTC10708_00837 (AmyX) [VEE81467.1]
CBM50 (1): NCTC10708_01856 [VEE84371.1]
CBM50+GHnc (1): NCTC10708_01860 (IsaA) [VEE84383.1]
CBM68+CBM48+GH13 (1): NCTC10708_01814 (Pula1) [VEE84244.1]
CBM70+PL8 (1): NCTC10708_01510 (fragment) [VEE83406.1]